Reactions with no subsystem in Kordiimonas lipolytica M41
Subsystem of EMBL GEMs Kordiimonas lipolytica M41, a genome-scale metabolic model of Kordiimonas lipolytica M41. It holds 16 reactions and 11 genes.

reaction | equation | compartment | EC | gene rule | PMID
ALCD2yi: Alcohol dehydrogenase (ethanol, NADP) | Acetaldehyde + H+ + NADPH → Ethanol + NADP+ | cytosol | 1.1.1.71 | WP_068147851.1 | -
ALCD3: Alcohol dehydrogenase (propanol) | NAD+ + 1-Propanol ⇌ H+ + NADH + Propanal | cytosol | 1.1.1.202 | WP_068145379.1 | -
ECOAH5_2: 3 hydroxyacyl CoA dehydratase  3 hydroxydodecanoyl CoA | (S)-3-Hydroxydodecanoyl-CoA ⇌ H2O + Trans Dodec 2 enoyl CoA | cytosol | - | WP_068151829.1 | -
GRXR: Glutaredoxin reductase | Glutaredoxin (oxidized) + 2 Reduced glutathione → Glutaredoxin (reduced) + Oxidized glutathione | cytosol | 1.8.4.2 | WP_068150426.1 | -
SCYSSL_1: SCYSSL | 2 Reduced glutathione + S-Sulfo-L-cysteine ⇌ L-Cysteine + Oxidized glutathione + H+ + Sulfite | cytosol | - | - | -
CYSLY3: Cysteine lyase (nadph) | L-Cysteine + H+ + NADPH → L-Alanine + Hydrogen sulfide + NADP+ | cytosol | - | WP_068147520.1 | -
Growth: Biomass reaction | 0.000215957 10-Formyltetrahydrofolate + 0.497466 L-Alanine + 0.000215957 S-Adenosyl-L-methionine + 0.286451 L-Arginine + 0.233442 L-Asparagine + 0.233442 L-Aspartate + 52.4155 ATP + 0.00504062 Calcium + 0.00504062 Chloride + 0.000557809 CoA + 9.68419e-05 Co2+ + 0.129292 CTP + 0.000686609 Cu2+ + 0.0886878 L-Cysteine + 0.0253397 DATP + 0.0261638 DCTP + 0.0261638 DGTP + 0.0253397 DTTP + 0.000215957 FAD + 0.00650293 Fe2+ + 0.00756142 Fe3+ + 0.254849 L-Glutamine + 0.254849 L-Glutamate + 0.59329 Glycine + 0.208303 GTP + 47.0666 H2O + 0.0917461 L-Histidine + 0.281354 L-Isoleucine + 0.189029 Potassium + 0.436303 L-Leucine + 0.332324 L-Lysine + 0.148832 L-Methionine + 0.00840103 Magnesium + 0.000215957 5,10-Methylenetetrahydrofolate + 0.000669178 Mn2+ + 9.68419e-05 Menaquinol 8 + 0.00177318 NAD+ + 0.000432883 NADP+ + 0.179414 L-Phenylalanine + 0.214074 L-Proline + 0.000215957 Pyridoxal 5'-phosphate + 0.000215957 Riboflavin + 0.208977 L-Serine + 0.004201 Sulfate + 0.000215957 5,6,7,8-Tetrahydrofolate + 0.000215957 Thiamine diphosphate + 0.245675 L-Threonine + 0.0550478 L-Tryptophan + 0.133541 L-Tyrosine + 0.0968419 Undecaprenyl-diphospho-N-acetylmuramoyl-(N-acetylglucosamine)-L-ala-D-glu-meso-2,6-diaminopimeloyl-D-ala-D-ala + 0.139553 UTP + 0.409798 L-Valine + 0.000330231 Zinc → 52.2462 ADP + 52.2462 H+ + 52.242 Phosphate + 0.749462 Diphosphate | cytosol | - | - | -
GTHPe_1: Glutathione peroxidase | Oxidized glutathione + 2 H2O ⇌ 2 Reduced glutathione + Hydrogen peroxide | extracellular space | - | WP_068153195.1 | -
HACD1_2: 3 hydroxyacyl CoA dehydrogenase  acetoacetyl CoA | Acetoacetyl-CoA + H+ + NADH ⇌ NAD+ + S 3 Hydroxybutyryl CoA | cytosol | - | WP_068143531.1 | -
ECOAH1_2: 3 hydroxyacyl CoA dehydratase  3 hydroxybutanoyl CoA | S 3 Hydroxybutyryl CoA ⇌ Crotonoyl-CoA + H2O | cytosol | - | WP_068151829.1 | -
KARA1i: Acetohydroxy acid isomeroreductase | (S)-2-Acetolactate + H+ + NADPH → (R)-2,3-Dihydroxy-3-methylbutanoate + NADP+ | cytosol | 1.1.1.86 | WP_068153386.1 | -
KAT2: 3-ketoacyl-CoA thiolase | 3-Oxohexanoyl-CoA + CoA → Acetyl-CoA + Butanoyl-CoA | cytosol | 2.3.1.9 | WP_068145679.1 | -
NCTPPRT: Nicotinate phosphoribosyltransferase | Nicotinate D-ribonucleotide + Diphosphate ⇌ H+ + Nicotinate + 5-Phospho-alpha-D-ribose 1-diphosphate | cytosol | - | - | -
OP4ENH3 | H2O + 2-Oxopent-4-enoate → 4-Hydroxy-2-oxopentanoate | cytosol | 4.2.1.80 | - | -
PGK_1: Phosphoglycerate kinase | 3-Phospho-D-glyceroyl phosphate + ADP ⇌ 3-Phospho-D-glycerate + ATP | cytosol | - | WP_068146806.1 | -
PPTHpp: Phosphonate hydrogenase (periplasm) | H2O + Phosphonate → H2 + Phosphate | periplasm | - | WP_068144862.1 | -

Genes: WP_068147851.1, WP_068145379.1, WP_068147520.1, WP_068151829.1, WP_068150426.1, WP_068153195.1, WP_068143531.1, WP_068153386.1, WP_068145679.1, WP_068146806.1, WP_068144862.1